Sphingolipid metabolism in Hydra vulgaris

Class: Lipid metabolism. Proteins placed by automatic annotation (unreviewed entries).

Other members. Genes: LASS6 (T2MBI4), UGCG (T2MCR0), LASS1 (T2MFZ4)
